DNA replication in Halalkalibacter hemicellulosilyticusJCM 9152

Class: Genetic information processing. Proteins placed by automatic annotation (unreviewed entries).

Member: ribonucleoside-diphosphate reductase (EC 1.17.4.1). Genes: JCM9152_859 (W4QCV8), JCM9152_860 (W4QDS5)
  a 2'-deoxyribonucleoside 5'-diphosphate + [thioredoxin]-disulfide + H2O = a ribonucleoside 5'-diphosphate + [thioredoxin]-dithiol [RHEA:23252]
